MapMan bin: Lipid metabolism > glycerolipid metabolism > phosphatidate biosynthesis > lyso-glycerophospholipid acyltransferase
Species: Cucumis sativus
Database: MapMan bin assignment (MapMan store resource 536)
Identifier: 5.2.1.5
Parent bin: Lipid metabolism > glycerolipid metabolism > phosphatidate biosynthesis

Genes assigned to this bin (2):
- csav3_3g000060
- csav3_ung147150
